Clusters of the STRING functional association network
Organism: Mycobacterium colombiense CECT 3035
Each line gives the genes, then the name.

MCOL_V222071, MCOL_V221961, MCOL_V221956, MCOL_V221951, MCOL_V221946, MCOL_V223358, MCOL_V223353, MCOL_V223348, MCOL_V209705, MCOL_V209220, MCOL_V208735, MCOL_V208730, MCOL_V208725, MCOL_V208720, MCOL_V206320, MCOL_V206315, MCOL_V206215, MCOL_V218478, MCOL_V217753, glgE, glgB, glgC, MCOL_V217133, MCOL_V216983, MCOL_V225077, MCOL_V213305, MCOL_V203180, MCOL_V203175, MCOL_V200440, MCOL_V200435, MCOL_V216149, MCOL_V216144, MCOL_V216064, MCOL_V214824, MCOL_V214704, MCOL_V214699, MCOL_V214124, MCOL_V213884 -> Starch and sucrose metabolism, and Methyltransferase type 11
MCOL_V222071, MCOL_V221961, MCOL_V221956, MCOL_V221951, MCOL_V221946, MCOL_V223358, MCOL_V223353, MCOL_V223348, MCOL_V209705, MCOL_V209220, MCOL_V206215, MCOL_V218478, MCOL_V217753, glgE, glgB, glgC, MCOL_V217133, MCOL_V216983, MCOL_V225077, MCOL_V213305, MCOL_V203180, MCOL_V203175, MCOL_V216149, MCOL_V216144, MCOL_V216064, MCOL_V214824, MCOL_V214704, MCOL_V214699, MCOL_V214124, MCOL_V213884 -> Starch and sucrose metabolism
MCOL_V223358, MCOL_V223353, MCOL_V223348, MCOL_V209705, MCOL_V209220, MCOL_V206215, MCOL_V218478, MCOL_V217753, glgE, glgB, glgC, MCOL_V217133, MCOL_V216983, MCOL_V225077, MCOL_V213305, MCOL_V203180, MCOL_V203175, MCOL_V216149, MCOL_V216144, MCOL_V216064, MCOL_V214824, MCOL_V214704, MCOL_V214699, MCOL_V214124, MCOL_V213884 -> Starch and sucrose metabolism
MCOL_V223358, MCOL_V223353, MCOL_V223348, MCOL_V209705, MCOL_V209220, MCOL_V218478, MCOL_V217753, glgE, glgB, glgC, MCOL_V217133, MCOL_V216983, MCOL_V225077, MCOL_V213305, MCOL_V203180, MCOL_V203175, MCOL_V214824, MCOL_V214124, MCOL_V213884 -> Glucan metabolic process, and Starch and sucrose metabolism
MCOL_V223358, MCOL_V223353, MCOL_V223348, MCOL_V209705, MCOL_V217753, glgE, glgB, glgC, MCOL_V217133, MCOL_V203180, MCOL_V203175, MCOL_V214824 -> Glucan metabolic process
MCOL_V217753, glgE, glgB, glgC, MCOL_V217133, MCOL_V203180, MCOL_V203175 -> Glycogen biosynthetic process
MCOL_V205380, MCOL_V205375, MCOL_V205370, MCOL_V205365, MCOL_V205360, MCOL_V205355, MCOL_V205350 -> Mixed, incl. Luciferase-like, F420-dependent oxidoreductase, Rv2161c, predicted, and Acyl-CoA dehydrogenase, N-terminal domain
MCOL_V223358, MCOL_V223353, MCOL_V223348, MCOL_V209705, MCOL_V214824 -> Glucan catabolic process
MCOL_V222071, MCOL_V221961, MCOL_V221956, MCOL_V221951, MCOL_V221946 -> Mixed, incl. Epimerase family protein SDR39U1, and Alpha-glucan biosynthetic process
MCOL_V221441, MCOL_V218756, MCOL_V218726, MCOL_V218696, MCOL_V218666, MCOL_V218661, MCOL_V218656, MCOL_V218651, GCA_002105755_00727, MCOL_V224862, MCOL_V224867, MCOL_V224872, MCOL_V224882, MCOL_V224887, MCOL_V212575, MCOL_V212570, GCA_002105755_03428, MCOL_V212565, MCOL_V212560, GCA_002105755_03431, MCOL_V212550, MCOL_V211290, MCOL_V201740, MCOL_V201710, MCOL_V200835, MCOL_V216444, MCOL_V216439, MCOL_V215499, MCOL_V215489, MCOL_V214949, MCOL_V214274 -> Mixed, incl. O-Antigen nucleotide sugar biosynthesis, and C-methyltransferase
MCOL_V221441, MCOL_V218756, MCOL_V218726, MCOL_V218696, MCOL_V218666, MCOL_V218661, MCOL_V218656, MCOL_V218651, GCA_002105755_00727, MCOL_V224862, MCOL_V224867, MCOL_V224872, MCOL_V224882, MCOL_V224887, MCOL_V211290, MCOL_V201740, MCOL_V201710, MCOL_V200835, MCOL_V216444, MCOL_V216439, MCOL_V215499, MCOL_V215489, MCOL_V214949, MCOL_V214274 -> O-Antigen nucleotide sugar biosynthesis, and C-methyltransferase
MCOL_V221441, MCOL_V218756, MCOL_V224862, MCOL_V224867, MCOL_V224872, MCOL_V224882, MCOL_V224887, MCOL_V211290, MCOL_V201740, MCOL_V201710, MCOL_V200835, MCOL_V216444, MCOL_V216439, MCOL_V215499, MCOL_V215489, MCOL_V214949, MCOL_V214274 -> Mixed, incl. Polyketide sugar unit biosynthesis, and 3-beta hydroxysteroid dehydrogenase/isomerase family
MCOL_V221441, MCOL_V218756, MCOL_V224862, MCOL_V211290, MCOL_V201740, MCOL_V201710, MCOL_V200835, MCOL_V216444, MCOL_V216439, MCOL_V215499, MCOL_V215489, MCOL_V214274 -> Polyketide sugar unit biosynthesis, and 3-beta hydroxysteroid dehydrogenase/isomerase family
MCOL_V224862, MCOL_V201710, MCOL_V216444, MCOL_V216439, MCOL_V215499 -> Polyketide sugar unit biosynthesis
MCOL_V221441, MCOL_V211290, MCOL_V201740, MCOL_V200835, MCOL_V214274 -> 3-beta hydroxysteroid dehydrogenase/isomerase family, and Acarbose and validamycin biosynthesis
MCOL_V224867, MCOL_V224872, MCOL_V224882, MCOL_V224887, MCOL_V214949 -> Mixed, incl. Glycosyltransferase Family 4, and Glycosyl transferase, family 1
MCOL_V218666, MCOL_V218661, MCOL_V218656, MCOL_V218651, GCA_002105755_00727 -> Mixed, incl. C-methyltransferase, and dTDP-4-dehydrorhamnose 3,5-epimerase
MCOL_V212575, MCOL_V212570, GCA_002105755_03428, MCOL_V212565, MCOL_V212560 -> Host cell surface binding, and Glycosyl transferase family 2
miaB, MCOL_V220681, MCOL_V220676, MCOL_V220671, miaA, hflX, MCOL_V217128, MCOL_V217123, MCOL_V217118, MCOL_V217113, MCOL_V217103, MCOL_V217098 -> Mostly uncharacterized, incl. TRAM domain, and DivIVA domain
miaB, MCOL_V220681, MCOL_V220676, MCOL_V220671, miaA, hflX, MCOL_V217098 -> Mixed, incl. TRAM domain, and GTP binding domain
MCOL_V217128, MCOL_V217123, MCOL_V217118, MCOL_V217113, MCOL_V217103 -> Mixed, incl. DivIVA domain, and UDP-glucose metabolic process
MCOL_V221771, MCOL_V221646, MCOL_V219911, pdxS, GCA_002105755_00479, pdxT, MCOL_V219846, MCOL_V219056, MCOL_V218771, MCOL_V208180, MCOL_V208175, MCOL_V224037, MCOL_V224042, MCOL_V224047, MCOL_V224902, MCOL_V224907, MCOL_V224912, MCOL_V224917, MCOL_V224922, MCOL_V224927, MCOL_V225162, pdxH, MCOL_V203190, MCOL_V201620, MCOL_V200565, MCOL_V200355, MCOL_V200350, MCOL_V200345, MCOL_V216849, MCOL_V214814, MCOL_V214479, MCOL_V214364 -> Mixed, incl. Aldo/keto reductase family, and Vitamin B6 metabolic process
MCOL_V221646, MCOL_V219911, MCOL_V219056, MCOL_V218771, MCOL_V208180, MCOL_V208175, MCOL_V224902, MCOL_V224907, MCOL_V224912, MCOL_V224917, MCOL_V224922, MCOL_V224927, MCOL_V225162, MCOL_V201620, MCOL_V200565, MCOL_V200355, MCOL_V200350, MCOL_V200345, MCOL_V216849, MCOL_V214814, MCOL_V214479, MCOL_V214364 -> Mixed, incl. Aldo/keto reductase family, and Galactose metabolic process
MCOL_V221646, MCOL_V219911, MCOL_V219056, MCOL_V208180, MCOL_V208175, MCOL_V225162, MCOL_V200565, MCOL_V216849, MCOL_V214814, MCOL_V214479, MCOL_V214364 -> Aldo-keto reductase
MCOL_V221646, MCOL_V219911, MCOL_V200565, MCOL_V214479, MCOL_V214364 -> Aldo-keto reductase
MCOL_V220856, fabG, MCOL_V220846, MCOL_V220841, MCOL_V220836 -> Glycosyltransferase family 28 C-terminal domain, and Acyl-CoA dehydrogenase, N-terminal domain
MCOL_V218771, MCOL_V224902, MCOL_V224907, MCOL_V201620, MCOL_V200355, MCOL_V200350, MCOL_V200345 -> Mixed, incl. Galactose metabolic process, and Inositol catabolic process
MCOL_V221771, pdxS, pdxT, MCOL_V219846, pdxH, MCOL_V203190 -> Aldehyde biosynthetic process, and F420-binding domain, putative
gpsA, MCOL_V221361, MCOL_V221356, GCA_002105755_00172, MCOL_V221351, MCOL_V221326, MCOL_V220756, MCOL_V219916, MCOL_V219906, MCOL_V219901, MCOL_V219896, MCOL_V219886, MCOL_V219881, MCOL_V219876, MCOL_V219871, MCOL_V219866, MCOL_V223408, MCOL_V209515, MCOL_V209500, MCOL_V209495, MCOL_V209490, MCOL_V209485, MCOL_V209470, MCOL_V209465, MCOL_V209460, uppP, MCOL_V209305, MCOL_V209295, MCOL_V207300, MCOL_V207270, MCOL_V206830, MCOL_V206825, MCOL_V206820, MCOL_V206815, MCOL_V218438, MCOL_V218433, MCOL_V218428, MCOL_V212840, glpK, GCA_002105755_03515, MCOL_V211275, GCA_002105755_03698, MCOL_V211270, MCOL_V211265, MCOL_V211260, MCOL_V211155, MCOL_V210285, MCOL_V201945, MCOL_V201940, MCOL_V201935, MCOL_V201185, MCOL_V201180, psd, MCOL_V201170, gpsA-2, MCOL_V215759 -> Mixed, incl. Glycerophospholipid metabolism, and Protein of unknown function DUF881
gpsA, MCOL_V221361, MCOL_V221356, GCA_002105755_00172, MCOL_V221351, MCOL_V221326, MCOL_V223408, uppP, MCOL_V209305, MCOL_V209295, MCOL_V207300, MCOL_V206830, MCOL_V206825, MCOL_V206820, MCOL_V206815, MCOL_V218438, MCOL_V218433, MCOL_V218428, MCOL_V212840, glpK, GCA_002105755_03515, MCOL_V211275, GCA_002105755_03698, MCOL_V211270, MCOL_V211265, MCOL_V211260, MCOL_V211155, MCOL_V201945, MCOL_V201940, MCOL_V201935, gpsA-2, MCOL_V215759 -> Glycerophospholipid metabolism, and Glycerol kinase activity
gpsA, MCOL_V221326, MCOL_V223408, MCOL_V207300, MCOL_V206830, MCOL_V206825, MCOL_V206820, MCOL_V206815, MCOL_V218438, MCOL_V218433, MCOL_V218428, MCOL_V212840, glpK, GCA_002105755_03515, MCOL_V211275, GCA_002105755_03698, MCOL_V211270, MCOL_V211265, MCOL_V211260, MCOL_V211155, gpsA-2, MCOL_V215759 -> Mixed, incl. glycerol-3-phosphate metabolic process, and Phosphatidic acid metabolic process
gpsA, MCOL_V221326, MCOL_V223408, MCOL_V207300, MCOL_V218438, MCOL_V218433, MCOL_V218428, MCOL_V211275, GCA_002105755_03698, MCOL_V211270, MCOL_V211265, MCOL_V211260, gpsA-2 -> Phosphatidic acid metabolic process, and Phospholipid metabolism
MCOL_V221326, MCOL_V207300, MCOL_V211275, GCA_002105755_03698, MCOL_V211270, MCOL_V211265, MCOL_V211260 -> Phosphatidic acid metabolic process, and Cytidylyltransferase activity
gpsA, MCOL_V223408, MCOL_V218438, MCOL_V218433, MCOL_V218428, gpsA-2 -> Phospholipid metabolism, and HAD-superfamily hydrolase, subfamily IB, SerB1-like
MCOL_V212840, glpK, GCA_002105755_03515, MCOL_V211155, MCOL_V215759 -> Glycerol kinase activity, and Glycerophosphodiester phosphodiesterase domain
MCOL_V204460, MCOL_V204455, MCOL_V204450, MCOL_V204445, MCOL_V204440 -> Mixed, incl. C-acetyltransferase activity, and DUF35 OB-fold domain, acyl-CoA-associated
uppP, MCOL_V209305, MCOL_V209295, MCOL_V201945, MCOL_V201940, MCOL_V201935 -> Mixed, incl. Acid phosphatase homologues, and Phosphotransferase activity, paired acceptors
MCOL_V220756, MCOL_V219916, MCOL_V219906, MCOL_V219901, MCOL_V219896, MCOL_V219886, MCOL_V219881, MCOL_V219876, MCOL_V219871, MCOL_V219866, MCOL_V209515, MCOL_V209500, MCOL_V209495, MCOL_V209490, MCOL_V209485, MCOL_V209470, MCOL_V209465, MCOL_V209460, MCOL_V207270, MCOL_V210285, MCOL_V201185, MCOL_V201180, psd, MCOL_V201170 -> Mixed, incl. CDP-alcohol phosphatidyltransferase, and Protein of unknown function DUF881
MCOL_V220756, MCOL_V219881, MCOL_V209515, MCOL_V209500, MCOL_V209495, MCOL_V209490, MCOL_V209485, MCOL_V209470, MCOL_V209465, MCOL_V209460, MCOL_V210285, MCOL_V201185, MCOL_V201180, psd, MCOL_V201170 -> Mixed, incl. CDP-alcohol phosphatidyltransferase, and Protein of unknown function DUF881
MCOL_V220756, MCOL_V219881, MCOL_V209500, MCOL_V201180, psd -> CDP-alcohol phosphatidyltransferase
